L-valine degradation in Aurantiacibacter marinus

Class: Amino-acid degradation. Proteins placed by automatic annotation (unreviewed entries).

Member: 3-hydroxyisobutyrate dehydrogenase (EC 1.1.1.31). Genes: AAV99_02635 (A0A0H0XRD1)
  3-hydroxy-2-methylpropanoate + NAD(+) = 2-methyl-3-oxopropanoate + NADH + H(+) [RHEA:17681]
